Organism: Asparagus officinalis
Source: MapMan bin assignment (PLAZA 5.0)

Genes assigned to this bin (1):
- evm.TU.AsparagusV1_04.1177.V1.1

MapMan bin: Lipid metabolism > fatty acid biosynthesis > acetyl-CoA generation > plastidial pyruvate dehydrogenase complex > E1 pyruvate dehydrogenase subcomplex > subunit alpha
Identifier: 5.1.2.2.1.1
Parent bin: Lipid metabolism > fatty acid biosynthesis > acetyl-CoA generation > plastidial pyruvate dehydrogenase complex > E1 pyruvate dehydrogenase subcomplex
